# Chloroalkane and chloroalkene degradation - Tardiphaga sp. 709
KEGG pathway tard00625
Organism: Tardiphaga sp. 709 (Prokaryotes > Bacteria > Alphaproteobacteria > Tardiphaga)
The steps and any description are KEGG's general ones. This genome's genes are matched to them by orthology.
Only part of this genome's gene assignments is listed here.
Class: Metabolism > Xenobiotics biodegradation and metabolism

Reactions
Chloroacetaldehyde => Chloroacetic acid. Chloroacetaldehyde + NAD+ + H2O <=> Chloroacetic acid + NADH + H+ (R05286, EC 1.2.1.3). Catalysed by aldehyde dehydrogenase (NAD+): RSO67_25355, RSO67_25720.
trans-3-Chloro-2-propene-1-ol => trans-3-Chloroallyl aldehyde. trans-3-Chloro-2-propene-1-ol + NAD+ <=> trans-3-Chloroallyl aldehyde + NADH + H+ (R05233, EC 1.1.1.1). Catalysed by S-(hydroxymethyl)glutathione dehydrogenase / alcohol dehydrogenase: RSO67_29235.
trans-3-Chloroallyl aldehyde => trans-3-Chloroacrylic acid. trans-3-Chloroallyl aldehyde + H2O <=> trans-3-Chloroacrylic acid + 2 H+ (R05237, EC 1.2.1.3). Catalysed by aldehyde dehydrogenase (NAD+): RSO67_25355, RSO67_25720.
cis-3-Chloro-2-propene-1-ol => cis-3-Chloroallyl aldehyde. cis-3-Chloro-2-propene-1-ol + NAD+ <=> cis-3-Chloroallyl aldehyde + NADH + H+ (R05234, EC 1.1.1.1). Catalysed by S-(hydroxymethyl)glutathione dehydrogenase / alcohol dehydrogenase: RSO67_29235.
cis-3-Chloroallyl aldehyde => cis-3-Chloroacrylic acid. cis-3-Chloroallyl aldehyde + H2O <=> cis-3-Chloroacrylic acid + 2 H+ (R05238, EC 1.2.1.3). Catalysed by aldehyde dehydrogenase (NAD+): RSO67_25355, RSO67_25720.
